Organism: Nelumbo nucifera
Source: SacredlotusCyc enzyme list, placed on PMN pathways by enzyme name (computationally predicted pathway/genome database)

Steps:
1. stearoyl-CoA + malonyl-CoA + H+ => 3-oxoicosanoyl-CoA + CO2 + coenzyme A (EC 2.3.1.199)
   no enzyme is linked to this step in the database
2. 3-oxoicosanoyl-CoA + NADPH + H+ => (3R)-3-hydroxy-arachidoyl-CoA + NADP+ (EC 1.1.1.330)
   no enzyme is linked to this step in the database
3. (3R)-3-hydroxy-arachidoyl-CoA => trans-arachido-2-enoyl-CoA + H2O (EC 4.2.1.134)
   enzyme: 3-hydroxy-arachidoyl-CoA dehydratase, encoded by LOC104611912, LOC104595487
4. trans-arachido-2-enoyl-CoA + NADPH + H+ => arachidoyl-CoA + NADP+ (EC 1.3.1.93)
   no enzyme is linked to this step in the database
5. arachidoyl-CoA + malonyl-CoA + H+ => 3-oxo-behenoyl-CoA + CO2 + coenzyme A (EC 2.3.1.199)
   no enzyme is linked to this step in the database
6. 3-oxo-behenoyl-CoA + NADPH + H+ => (3R)-3-hydroxy-behenoyl-CoA + NADP+ (EC 1.1.1.330)
   no enzyme is linked to this step in the database
7. (3R)-3-hydroxy-behenoyl-CoA => trans-docos-2-enoyl-CoA + H2O (EC 4.2.1.134)
   enzyme: 3-hydroxy-behenoyl-CoA dehydratase, encoded by LOC104611912, LOC104595487
8. trans-docos-2-enoyl-CoA + NADPH + H+ => docosanoyl-CoA + NADP+ (EC 1.3.1.93)
   no enzyme is linked to this step in the database
9. docosanoyl-CoA + malonyl-CoA + H+ => 3-oxo-lignoceroyl-CoA + CO2 + coenzyme A (EC 2.3.1.199)
   no enzyme is linked to this step in the database
10. 3-oxo-lignoceroyl-CoA + NADPH + H+ => (3R)-3-hydroxy-lignoceroyl-CoA + NADP+ (EC 1.1.1.330)
   no enzyme is linked to this step in the database
11. (3R)-3-hydroxy-lignoceroyl-CoA => trans-lignocer-2-enoyl-CoA + H2O (EC 4.2.1.134)
   enzyme: 3-hydroxy-lignoceroyl-CoA dehydratase, encoded by LOC104611912, LOC104595487
12. trans-lignocer-2-enoyl-CoA + NADPH + H+ => lignoceroyl-CoA + NADP+ (EC 1.3.1.93)
   no enzyme is linked to this step in the database
13. lignoceroyl-CoA + malonyl-CoA + H+ => 3-oxo-cerotoyl-CoA + CO2 + coenzyme A (EC 2.3.1.199)
   no enzyme is linked to this step in the database
14. 3-oxo-cerotoyl-CoA + NADPH + H+ => (3R)-3-hydroxy-cerotoyl-CoA + NADP+ (EC 1.1.1.330)
   no enzyme is linked to this step in the database
15. (3R)-3-hydroxy-cerotoyl-CoA => trans-cerot-2-enoyl-CoA + H2O (EC 4.2.1.134)
   enzyme: 3-hydroxy-cerotoyl-CoA dehydratase, encoded by LOC104611912, LOC104595487
16. trans-cerot-2-enoyl-CoA + NADPH + H+ => cerotoyl-CoA + NADP+ (EC 1.3.1.93)
   no enzyme is linked to this step in the database

Genes (2): LOC104611912, LOC104595487

This is the pathway very long chain fatty acid biosynthesis II

Identifier: PWY-7036
Synonyms: cerotate biosynthesis; hexacosanoate biosynthesis
Pathway class: Fatty Acid Biosynthesis
Linked pathways: stearoyl-CoA -> stearate biosynthesis; cerotoyl-CoA -> sphingolipid biosynthesis (yeast)
Evidence in the reference record: computational

Summary (from the reference record of this pathway):
General Background Fatty acids are carboxylic acids with a long unbranched aliphatic tail. Even though fatty acids derived from natural fats and oils are usually at least 8 carbon atoms long, carboxylic acids as short as n-butanoate (4 carbon atoms) are considered to be fatty acids. Fatty acids are often classified into four groups by their lengths: Short-chain fatty acids (SCFA) are fatty acids with aliphatic tails of fewer than six carbons. Medium-chain fatty acids (MCFA) are fatty acids with aliphatic tails of 6-12 carbons. Long-chain fatty acids (LCFA) are fatty acids with aliphatic tails of 13-21 carbons. Very-long-chain fatty acids (VLCFA) are fatty acids with aliphatic tails of 22 carbons or longer. Very-long-chain fatty acids are components of eukaryotic cells and are involved in many different physiological functions in different organisms. They are abundant in some tissues, for example as constituents of myelin in the brain or of storage triacylglycerols in plant seeds, and are components of plant cuticular waxes [PMID 14581464] (see cuticular wax biosynthesis), of sphingolipids [PMID 16730802], and of the lipid barrier of the skin. They are also involved in the pathways for protein trafficking and for the synthesis of the glycosylphostphatidylinositol (GPI) lipid anchor [PMID 16980694]. About This Pathway VLCFAs are synthesized in eukaryotes in the endoplasmic reticulum (ER) by a membrane-bound enzyme complex known as the elongase [PMID 10907783]. This complex catalyzes the sequential additions of C2 moieties from malonyl-CoA to preformed C18 acyl groups derived from the de novo fatty acid biosynthesis pathway. Each elongation cycle is composed of 4 reactions: condensation of a long-chain acyl-CoA and malonyl-CoA to form a 3-oxoacyl-CoA, reduction to a 3-hydroxyacyl-CoA, dehydration to a trans-2-enoyl-CoA, and a final reduction to yield a chain-elongated fatty acyl-CoA [PMID 16950653, 16564093]. While the reactions catalyzed by the elongase are similar to those of de novo fatty acid biosynthesis (see palmitate biosynthesis I (animals) and palmitate biosynthesis II (bacteria and plants)), there are several differences between the elongase complex and the fatty acid synthase (FAS) complex. In animals and yeast all of the functions of FAS are present in either one (mammals) or two (yeast) large multidomain subunits (see human fatty acid synthase and yeast fatty acid synthase). The elongase, on the other hand, is composed of four enzymes that catalyze independent reactions, similarly to the bacterial/plants FAS systems. In addition, the elongase always utilizes malonyl-CoA as the C2 donor unit, while FAS uses either malonyl-CoA (in yeast and animals) or amlonyl-[acp] in bacteria and plants. The elongase accepts long-chain fatty acids [usually palmitate(C16) or stearate (C18)] made by the cytosolic fatty acid synthase complex, and produces arachidate (C20), behenate (C22), lignocerate (C24), cerotate (26) or even longer acids. The four enzymes that form the elongase complex are very-long-chain 3-oxoacyl-CoA synthase or condensing enzyme [PMID 11341960], very-long-chain 3-oxoacyl-CoA reductase, very-long-chain 3-hydroxyacyl-CoA dehydratase and very-long-chain enoyl-CoA reductase. While only one enzyme catalyzes each of the last three reactions of the cycle (respectively), the first step (the condensation of the 2 carbons from malonyl-CoA to the nascent acyl-CoA) is catalyzed by several different enzymes, each of which has a different preference for its substrates (for example, in yeast both the ELO2 and ELO3 genes encode condensing enzymes that participate in the elongase complex). These enzymes, which are also the rate-limiting step in the cycle, thus determine the length of the final acyl-CoA produced by the complex they participate in [PMID 11113186].
